# Armillaria borealis FPL87.14 v1.0 (Armbor1)

Carbohydrate-active enzymes of this genome, by CAZy family (JGI protein ids).
Taxonomy ID: 47425
Lineage: cellular organisms; Eukaryota; Opisthokonta; Fungi; Dikarya; Basidiomycota; Agaricomycotina; Agaricomycetes; Agaricomycetidae; Agaricales; Marasmiineae; Physalacriaceae; Armillaria
PMID: 37550506
Glycoside Hydrolases (GH) in 313 proteins; GlycosylTransferases (GT) in 81 proteins; Polysaccharide Lyases (PL) in 34 proteins; Carbohydrate Esterases (CE) in 47 proteins; Auxiliary Activitys (AA) in 146 proteins; Carbohydrate-Binding Modules (CBM) in 73 proteins

GH1
  1891523
  2042174
  1706741
  1905407
  1712572
  1712563
  2036878
  1712514
  2058314
  1905420
  2036858
  1962020
GH2
  1892473
  1887927
GH3
  1934244
  1807404
  1800334
  1833855
  890803
  1796092
  393643
  863121
  1829546
  1718610
  1893105
  347523
GH5
  1835418
  1907690
  1697813
  2018016
  2039253
  1908991
  1806542
  1720070
  1711786
  1890849
  123371
  2088461
  1775608
  1902047
  2006156
  1903864
  2082253
  1888952
  1774896
  863984
GH6
  1904946
GH7
  1892012
  1894359
  1277186
  1739286
GH9
  702929
GH10
  1892536
  1941501
  1990980
  1890887
  1699637
GH11+CBM1
  1892369
GH12
  1711625
  1907036
  1827098
  1757465
GH13
  133788
  1911480
  1787820
  1707759
  1780571
  1708461
  1935632
  1890306
  133789
  1925399
  1433046
  1829127
  963134
GH13+CBM20
  1906680
  1714354
GH13+GH133
  1846953
GH13+GT5
  1775862
GH15
  2037745
GH15+CBM20
  1811733
  2036247
  1887179
GH16
  1722825
  1781879
  150738
  1960048
  1739829
  895340
  983067
  1901010
  1906209
  477086
  1839463
  1895699
  982451
  946888
  1730746
  1785383
  1713439
  1698082
  1717346
  1960054
  1895186
  1995627
  1875642
  1906967
  1900354
  344285
  1715145
  1740815
  340827
  916216
  343314
  1976189
  2086734
  1887286
  1757199
  1719099
  1902420
  1905840
  152036
GH17
  1717848
  1846702
  1718942
  1707928
  701855
  1719396
GH18
  2030410
  1904256
  1892155
  1905539
  1701356
  2017695
  1296599
  1905538
  1996237
  1734005
  1708139
  1891603
  1800937
  1734004
GH18+CBM5
  1990124
GH18+CBM5+CBM5
  1920490
GH20
  1889168
  1782033
GH23
  471585
GH25
  1965484
GH27
  859144
  475796
  1748875
  1903144
  1811646
GH27+CBMnc
  633286
GH28
  1717202
  583912
  584089
  1898622
  123718
  1922603
  1702935
  1889408
  1899269
  1055960
  1730651
  2082336
  1744010
  577390
  2035872
  1994367
  1904159
  582369
  1702863
GH29
  1888151
  1717890
GH30
  1893541
  1720157
  138468
  890902
  137973
GH31
  1911789
  1703850
  1735826
  16380
  1958549
  1768924
  1905051
GH35
  984485
  1947989
  542810
  1935077
  1709675
GH37
  1901986
  1933533
  1996794
GH38
  2009697
GH39
  428103
GH43
  1444744
  1899946
  1787935
  905472
  1889882
  1716427
  1154462
  233110
  1995951
GH43+CBM35
  11971
GH43+CBM91
  1905307
GH45
  1901760
  299841
  2029903
  1892064
GH47
  1887807
  1794812
  1901674
  1792047
  1898092
  231917
  1925999
  230986
  925352
GH51
  1993643
  1936977
  2010069
  1712302
  1906837
GH53
  451037
  1898132
GH55
  2019334
  1903909
  1710325
  1903908
  1903904
GH63
  1774131
GH71
  2079363
  1709415
  1887116
  1736600
  1887191
  1891591
  2009599
GH72+CBM43
  1752241
GH74
  1886703
GH74+CBM1
  1895499
GH75
  238888
  1263641
  1813072
GH76
  1888522
  1506550
  1928528
  1705421
GH78
  2065034
  1759181
  1759193
  1847692
GH79
  1777964
  1821177
  1736109
  1923769
  1767269
  1967336
  1887028
  1892992
  1836786
  1702082
GH85
  112662
GH88
  559242
  1711852
  1948576
GH92
  1706222
  1491270
  1833844
  1827104
GH93
  180494
GH95
  2021490
GH105
  1714829
  704989
GH115
  1910299
  2011528
GH125
  1701763
GH128
  1365419
  2039430
  1898698
  828692
  1887625
  1889328
GH131
  37710
GH131+CBM1
  832139
GH135
  341712
GH140
  1916378
GH152
  1888350
  1477971
  1719048
  1734488
GH154
  1161539
GH195
  1712220
GHnc
  2039945
  1828179
  1925434
  857552
  1714178
  1891552
  1887650
  1938645
  2026576
  1494085
GT1
  2036429
  1752252
  1892801
  1813088
  1729837
  1780412
  1898996
GT2
  1700258
  1886977
  1855015
  1750576
  518563
  1761371
  1823784
  1897741
  1801321
  1787222
  1767517
  1829906
  1783101
  1901412
GT3
  1120203
GT4
  1996580
  1983659
  1809815
  1785166
  596997
GT8
  1890574
  1887252
  1886834
  1467689
  1701552
  1749879
GT15
  2076393
  1027395
  410550
  36959
  1192331
  1940977
GT17
  1943093
GT20
  1767821
  1781551
  1855797
  1740711
  1989336
GT21
  1753693
GT22
  1750353
  1810284
  1890056
GT24
  1768551
GT31
  1699051
GT32
  1699076
  1764369
GT33
  1755108
GT35
  1982321
GT39
  1791285
  844352
  1785722
GT48
  2007468
  1775576
GT49
  1887200
GT50
  1198504
GT57
  1790655
  1765193
GT58
  2076220
GT59
  58174
GT66
  1974070
GT69
  804246
  1889316
  1789332
GT76
  2014495
GT90
  1947871
  192188
GT90+GT90
  2056943
GTnc
  1713750
  1138822
  1467688
  1898350
  1900322
  1814736
PL1
  112302
  1985110
  1706195
  1702742
  2019620
  1924369
PL3
  1892790
  1122433
  2018080
  1999178
  1467293
  2089954
  1887357
  166490
  307296
  1742520
  1777836
  1891990
  1465754
PL4
  1705196
  340306
PL8
  64178
  1752798
  1698753
PL14
  1925193
  1759424
  1711634
  222686
PL26
  855346
PL35
  2006202
  832419
PL38
  1928989
  2005998
  1869342
CE4
  2000960
  1888465
  1699374
  1701910
  1812724
  1717908
  1701828
  253627
  1893227
  1904776
  252339
  1711609
  1904779
  1703217
  1707301
  2054100
CE8
  1952832
  1994244
  1804184
  2056682
  1784904
  1822774
  1339473
  1864244
  1907086
  1813972
  1900457
CE9
  1956903
CE12
  1917910
  24372
  1728291
  1707588
  24424
CE15
  1780748
  105684
CE16
  1886565
  21303
  1709392
  1785775
  1441167
  126507
  1441082
CEnc
  1899166
  1704938
  1712756
  1962947
AA1
  1889244
  1945243
  1938087
  1898461
  1901728
  1802914
  1949435
  874975
  1901429
  1790126
  998740
  1960685
  1719751
  526138
  1911037
  248012
  1715696
  1973763
  1907193
  1913495
  1901602
  1251257
  1900726
  1927210
  1922316
  1815034
AA2
  418737
  1927235
  1905876
  1911385
  2046960
  1853164
  1896486
  1742803
  1705561
AA3
  1718963
  1742300
  174888
  1329846
  1901954
  2017540
  1893970
  1910702
  1773603
  1325217
  190405
  1710171
  1448978
  1911224
  1326999
  1929181
  187073
  2025108
  1942165
  1769550
  1820768
  1437855
  1898358
  1907905
  1449105
  1904552
  192954
  1699834
  150515
  1711110
  2024447
  1075289
  620181
  1741480
  1893622
  1912855
  420107
  2040387
  1933288
  1899714
  2079159
  1928057
  2075654
  1706781
  345631
  578652
  1903468
  620104
  1926153
  1784840
  1786692
  1360066
  1901383
  1448899
  1682197
  1912318
  2040564
  1941457
  1707025
  1910444
  1991725
  189440
  1837094
  1987737
  1744029
  1448830
  1741482
  1719867
  1718739
  652457
AA5
  2037444
  1900507
  1708738
  519407
  1810291
AA6
  1788349
  2088055
  763820
AA7
  1940229
  1730768
  394168
AA8+AA3
  1892058
AA8+CBM104
  1838608
AA9
  2067221
  2085613
  1046749
  2008604
  1998754
  1742036
  212269
  821092
  1998788
  1924413
  1483333
  527445
  2081885
  1460664
  1973221
  182906
  889945
  881698
AA9+CBM1
  1713161
  624643
AA9+CBM104
  1705829
AA14
  1343696
  1711847
  1708339
  1909430
AA16
  1122324
AA16+CBM104
  1932864
CBM1
  1898725
  624739
CBM1+CE1
  780103
CBM1+GH10
  2010649
CBM1+GH3
  1751443
CBM1+GH5
  1759592
  1805224
CBM1+GH6
  741143
CBM12
  1907259
CBM13
  2007478
  1903262
  1503057
  495730
CBM21
  1276400
  728799
CBM48
  664333
CBM48+GH13
  1767342
CBM50
  1782932
  1850492
  1781014
  1853202
  1488624
  1754570
  1905762
  1865163
  1828404
  1785716
  831742
  1781019
CBM50+CBM50
  113775
  1854059
  2017109
  1705902
  1785983
CBM67
  1906490
  1904457
  1898291
  1714101
  1906527
  1913055
CBM67+CBM67
  1903063
  610719
  1262081
  1906523
  1221361
  1824192
  1742164
  896677
  2000493
  1717040
  2039495
  1906526
  1970746
CBMnc
  1812182